One subsystem of 2605433.3 (emmamglass/ProbioticsAndWomensHealth), a genome-scale metabolic model of Sphingobacterium phlebotomi: 3 reactions and 4 genes.
The model file names no subsystems; reactions are grouped by the subsystem or pathway that their identifiers have in BiGG, VMH, KEGG or MetaCyc, so a group may be only a fragment of its pathway.
The model names genes by KEGG entries, such as vei:Veis_0353. These are probably homologs, not this organism's own genes.

- Acrylamide + H2O -> Acrylate + NH3 in the cytosol. Acrylamidase (EC 3.5.1.4), encoded by vei:Veis_0353 or lagg:B0E33_10030.
- Acetyl-CoA + Acrylate <-> Acetate + Acrylyl-CoA in the cytosol. rxn03799 (EC 2.8.3.12), encoded by acou:A5CBH24_21700.
- 3-Vinylcatechol + O2 -> 2-Hydroxy-6-oxoocta-2,4,7-trienoate + H+ in the cytosol. rxn03704 (EC 1.13.11.2), encoded by sdj:NCTC13534_00262.

Subsystem: Styrene degradation